L-tyrosine biosynthesis in Leucobacter viscericola

Class: Amino-acid biosynthesis. Proteins placed by automatic annotation (unreviewed entries).

Sub-pathway: (4-hydroxyphenyl)pyruvate from prephenate (NAD(+) route)
Step 1 of 1: prephenate dehydrogenase (EC 1.3.1.12). Genes: G7068_13480 (A0A6G7XHR9)
  prephenate + NAD(+) = 3-(4-hydroxyphenyl)pyruvate + CO2 + NADH [RHEA:13869]
